Propanoate metabolism in Streptomyces purpureus KA281
Subsystem of EMBL GEMs Streptomyces purpureus KA281, a genome-scale metabolic model of Streptomyces purpureus KA281. It holds 3 reactions and 7 genes.
The model file names no subsystems; reactions are grouped by the subsystem or pathway that their identifiers have in BiGG, VMH, KEGG or MetaCyc, so a group may be only a fragment of its pathway.

- ATP + Coenzyme A + Propionate (n-C3:0) => AMP + Propanoyl-CoA + Diphosphate in the cytosol. Acetyl-CoA synthase (propionate) (EC 6.2.1.17), encoded by WP_019888283.1 or WP_019890351.1.
- ATP + Bicarbonate + Propanoyl-CoA => ADP + H+ + (S)-Methylmalonyl-CoA + Phosphate in the cytosol. Propionyl-CoA carboxylase (EC 6.4.1.3), encoded by (WP_019886560.1 and WP_019887276.1) or (WP_019887276.1 and WP_019887277.1) or (WP_019887277.1 and WP_019888983.1).
- Coenzyme A + Nicotinamide adenine dinucleotide + (S)-Methylmalonate semialdehyde => CO2 + Nicotinamide adenine dinucleotide - reduced + Propanoyl-CoA in the cytosol. (S)-Methylmalonate semialdehyde:NAD+ oxidoreductase (CoA-propanoylating) (EC 1.2.1.27), encoded by WP_019886511.1.